Organism: Oryza sativa Kitaake
Source: MapMan bin assignment (PLAZA 5.0)

Genes assigned to this bin (6):
OsKitaake02g220200, OsKitaake02g330700, OsKitaake04g155500, OsKitaake04g315300, OsKitaake06g089700, OsKitaake08g001500

MapMan bin: Cell wall organisation > Casparian strip formation > lignin polymerization scaffold protein (CASP)
Identifier: 21.10.3
Parent bin: Cell wall organisation > Casparian strip formation
